Organism: Mus musculus (translated from human by orthology)
Evidence: text mining, prediction, high-throughput screens or automatic expansion of pathway diagrams; not curated as such by hand

Text-mined or predicted regulation:
1. Cdk1 (Cyclin-dependent kinase 1) acts on [this gene product] [NetworKIN; PMID 17570479]
2. Csnk2a2 (Casein kinase II subunit alpha') acts on [this gene product] [NetworKIN; PMID 17570479]
3. Gsk3b (Glycogen synthase kinase-3 beta) acts on [this gene product] [NetworKIN, REACH; PMID 17570479]
4. Mapk8 acts on [this gene product] [NetworKIN; PMID 17570479]
5. Transcription factors without a cited paper, each regulates transcription of [this gene product]: Cebpa, Ctcf, Egr1, Ets1, Hnf4a, Mitf [PAZAR, DoRothEA confidence D]; E2f4 [ARACNe-GTEx, PAZAR, DoRothEA confidence D]; Tfap2c [HOCOMOCO, PAZAR, DoRothEA confidence C]
6. Phosphorylation at Ser19 by Gsk3b [REACH]
7. Phosphorylation at Ser22 by Gsk3b [REACH]
8. Phosphorylation at Ser26 by Gsk3b [REACH]

Target: Esrra
Identifier: O08580
Protein name: Steroid hormone receptor ERR1